Organism: Aliiroseovarius pelagivivens. Proteins placed by automatic annotation (unreviewed entries).

Sub-pathway: glycerone phosphate from L-rhamnose
Step 1 of 3: L-rhamnose isomerase (EC 5.3.1.14). Genes: rhaA (ALP8811_00715, A0A2R8AI42)
  L-rhamnopyranose = L-rhamnulose [RHEA:23160]

Pathway: L-rhamnose degradation (carbohydrate degradation) in Aliiroseovarius pelagivivens.
